Pentose phosphate pathway in Parageobacillus thermoglucosidasius DSM 2542
Subsystem of EMBL GEMs Parageobacillus thermoglucosidasius DSM 2542, a genome-scale metabolic model of Parageobacillus thermoglucosidasius DSM 2542. It holds 8 reactions and 9 genes.
The model file names no subsystems; reactions are grouped by the subsystem or pathway that their identifiers have in BiGG, VMH, KEGG or MetaCyc, so a group may be only a fragment of its pathway.

reaction | equation | compartment | EC | gene rule | PMID
Glucose 6-phosphate dehydrogenase | D-Glucose 6-phosphate + NADP+ ⇌ 6-phospho-D-glucono-1,5-lactone + H+ + NADPH | cytosol | 1.1.1.49 | WP_003249349.1 or zwf [WP_042383639_1] | -
Glucose 6 phosphate isomerase | D-Glucose 6-phosphate ⇌ Beta D glucose 6 phosphate | cytosol | 5.3.1.9 | BCV53_RS00060 [WP_003248364_1] | -
Phosphogluconate dehydrogenase | 6-Phospho-D-gluconate + NADP+ → CO2 + NADPH + D-Ribulose 5-phosphate | cytosol | 1.1.1.44 | gndA [WP_003249346_1] or gnd [WP_042383642_1] | -
Ribulose 5-phosphate 3-epimerase | D-Ribulose 5-phosphate ⇌ D-Xylulose 5-phosphate | cytosol | 5.1.3.1 | rpe [WP_013877221_1] | -
Transketolase | Alpha-D-Ribose 5-phosphate + D-Xylulose 5-phosphate ⇌ Glyceraldehyde 3-phosphate + Sedoheptulose 7-phosphate | cytosol | 2.2.1.1 | tkt [WP_003251508_1] | -
Transaldolase | Glyceraldehyde 3-phosphate + Sedoheptulose 7-phosphate ⇌ D-Erythrose 4-phosphate + D-Fructose 6-phosphate | cytosol | 2.2.1.2 | fsa [WP_013401848_1] | -
Transketolase | D-Erythrose 4-phosphate + D-Xylulose 5-phosphate ⇌ D-Fructose 6-phosphate + Glyceraldehyde 3-phosphate | cytosol | 2.2.1.1 | tkt [WP_003251508_1] | -
Ribose-5-phosphate isomerase | Alpha-D-Ribose 5-phosphate ⇌ D-Ribulose 5-phosphate | cytosol | 5.3.1.6 | rpiB [WP_003253675_1] | -